Organism: Rothia mucilaginosa DY-18. Proteins placed by automatic annotation (unreviewed entries).

Sub-pathway: L-proline from L-glutamate 5-semialdehyde
Step 1 of 1: pyrroline-5-carboxylate reductase (EC 1.5.1.2). Genes: proC (RMDY18_03520, D2NRA8)
  L-proline + NADP(+) = (S)-1-pyrroline-5-carboxylate + NADPH + 2 H(+) [RHEA:14109]
  L-proline + NAD(+) = (S)-1-pyrroline-5-carboxylate + NADH + 2 H(+) [RHEA:14105]

Pathway: L-proline biosynthesis (amino-acid biosynthesis) in Rothia mucilaginosa DY-18.
